EMBL GEMs Granulicella tundricola MP5ACTX9: Anaplerotic Reactions
Organism: Granulicella tundricola MP5ACTX9
5 reactions and 5 genes.
The model file names no subsystems; reactions are grouped by the subsystem or pathway that their identifiers have in BiGG, VMH, KEGG or MetaCyc, so a group may be only a fragment of its pathway.

- L-Malate + NAD+ → CO2 + NADH + Pyruvate in the cytosol. Malic enzyme (NAD) (EC 1.1.1.39), encoded by WP_013581457.1.
- H2O + Diphosphate → H+ + 2 Phosphate in the cytosol. Inorganic diphosphatase (EC 3.6.1.1), encoded by WP_013579358.1 or WP_041597176.1.
- H2O + Inorganic triphosphate → H+ + Phosphate + Diphosphate in the cytosol. Inorganic triphosphatase (EC 3.6.1.25), encoded by WP_013579358.1.
- CO2 + H2O + Phosphoenolpyruvate → H+ + Oxaloacetate + Phosphate in the cytosol. Phosphoenolpyruvate carboxylase (EC 4.1.1.31), encoded by WP_013578796.1.
- ATP + Oxaloacetate → ADP + CO2 + Phosphoenolpyruvate in the cytosol. Phosphoenolpyruvate carboxykinase (EC 4.1.1.49), encoded by WP_013581030.1.

Genes: WP_013581457.1, WP_013579358.1, WP_041597176.1, WP_013578796.1, WP_013581030.1